Organism: Aegilops tauschii
Source: MapMan bin assignment (PLAZA 5.0)

Genes assigned to this bin (4):
AET2Gv20673700, AET6Gv20544100, AET2Gv20052300, AET5Gv20342800

MapMan bin: Cell cycle organisation > cell cycle control > regulation > MuvB/DREAM regulatory complexes > E2F-DP dimer > component E2F
Identifier: 13.1.2.1.4.1
Parent bin: Cell cycle organisation > cell cycle control > regulation > MuvB/DREAM regulatory complexes > E2F-DP dimer
